Pathway: Biotin metabolism - Candidatus Hydrogenisulfobacillus filiaventi
KEGG pathway hfv00780
Organism: Candidatus Hydrogenisulfobacillus filiaventi (Prokaryotes > Bacteria > Clostridia > Hydrogenisulfobacillus)
Derived from the reference map by orthology, which does not show that the pathway is active here.
Class: Metabolism > Metabolism of cofactors and vitamins

Biotin (vitamin H or vitamin B7) is the essential cofactor of biotin-dependent carboxylases, such as pyruvate carboxylase and acetyl-CoA carboxylase. Mammals cannot synthesize biotin, while in bacteria, fungi, and plants it is synthesized from pimelate thioester through different pathways. In E. coli and many organisms, pimelate thioester is derived from malonyl-ACP. The pathway starts with the methylation to malonyl-ACP methyl ester, followed by the fatty acid chain elongation cycle to form pimeloyl-ACP methyl ester, which is then demethylated to form pimeloyl-ACP. Pimeloyl-ACP is converted to biotin through the final four steps in the biotin bicyclic ring assembly, which are conserved among biotin-producing organisms. In B. subtilis, biotin is derived from pimeloyl-ACP formed by oxidative cleavage of long-chain acyl-ACPs. Some bacteria synthesize biotin from pimeloyl-CoA derived from pimelate. Biotin is covalently attached to biotin-dependent carboxylase by biotin protein ligase, also known as holocarboxylase synthase in mammals, to form an active holocarboxylase. After degradation of the biotinylated carboxylase into biocytin, it is further degraded by biotinidase to release free biotin, which is recycled in holocarboxylase synthesis. Biotin is catabolized by beta-oxidation of the valeric acid side chain or oxidation of sulfur in the heterocyclic ring.

Biotin biosynthesis, pimeloyl-ACP/CoA => biotin (module M00123, complete in this genome)
(1) Pimeloyl-[acyl-carrier protein] => 8-Amino-7-oxononanoate. Pimeloyl-[acyl-carrier protein] + L-Alanine <=> 8-Amino-7-oxononanoate + Acyl-carrier protein + CO2 (R10124, EC 2.3.1.47). Catalysed by 8-amino-7-oxononanoate synthase: bioF (R50_2532).
(2) New starting compound: Pimeloyl-CoA => 8-Amino-7-oxononanoate. Pimeloyl-CoA + L-Alanine <=> 8-Amino-7-oxononanoate + CoA + CO2 (R03210, EC 2.3.1.47). Catalysed by 8-amino-7-oxononanoate synthase: bioF.
(3) 8-Amino-7-oxononanoate => 7,8-Diaminononanoate. S-Adenosyl-L-methionine + 8-Amino-7-oxononanoate <=> S-Adenosyl-4-methylthio-2-oxobutanoate + 7,8-Diaminononanoate (R03231, EC 2.6.1.62). Catalysed by adenosylmethionine---8-amino-7-oxononanoate aminotransferase: bioK (R50_2533).
(4) 7,8-Diaminononanoate => Dethiobiotin. ATP + 7,8-Diaminononanoate + CO2 <=> ADP + Orthophosphate + Dethiobiotin (R03182, EC 6.3.3.3). Catalysed by dethiobiotin synthetase: bioD (R50_2534).
(5) Dethiobiotin => Biotin. Dethiobiotin + Sulfur donor + 2 S-Adenosyl-L-methionine + 2 e- + 2 H+ <=> Biotin + 2 L-Methionine + 2 5'-Deoxyadenosine (R01078, EC 2.8.1.6). Catalysed by biotin synthase: bioB (R50_0115).

Pimeloyl-ACP biosynthesis, BioC-BioH pathway, malonyl-ACP => pimeloyl-ACP (module M00572, partly present)
(1) Malonyl-[acyl-carrier protein] => Malonyl-[acp] methyl ester. Reaction R09543. No gene is listed for this step.
(2) Malonyl-[acp] methyl ester => 3-Ketoglutaryl-[acp] methyl ester. Malonyl-[acp] methyl ester + Malonyl-[acyl-carrier protein] <=> 3-Ketoglutaryl-[acp] methyl ester + CO2 + Acyl-carrier protein (R10115, EC 2.3.1.179). Catalysed by 3-oxoacyl-[acyl-carrier-protein] synthase II: fabF (R50_1609), fabF (R50_2601).
(3) 3-Ketoglutaryl-[acp] methyl ester => 3-Hydroxyglutaryl-[acp] methyl ester. 3-Ketoglutaryl-[acp] methyl ester + NADPH + H+ <=> 3-Hydroxyglutaryl-[acp] methyl ester + NADP+ (R10116, EC 1.1.1.100). Catalysed by 3-oxoacyl-[acyl-carrier protein] reductase: fabG (R50_1611), R50_2750.
(4) 3-Hydroxyglutaryl-[acp] methyl ester => Enoylglutaryl-[acp] methyl ester. Reaction R10117. No gene is listed for this step.
(5) Enoylglutaryl-[acp] methyl ester => Glutaryl-[acp] methyl ester. Enoylglutaryl-[acp] methyl ester + NADPH + H+ <=> Glutaryl-[acp] methyl ester + NADP+ (R10118, EC 1.3.1.10). Catalysed by enoyl-[acyl-carrier protein] reductase I: fabI (R50_0866).
(6) Glutaryl-[acp] methyl ester => 3-Ketopimeloyl-[acp] methyl ester. Glutaryl-[acp] methyl ester + Malonyl-[acyl-carrier protein] <=> 3-Ketopimeloyl-[acp] methyl ester + CO2 + Acyl-carrier protein (R10119, EC 2.3.1.179). Catalysed by 3-oxoacyl-[acyl-carrier-protein] synthase II: fabF.
(7) 3-Ketopimeloyl-[acp] methyl ester => 3-Hydroxypimeloyl-[acp] methyl ester. 3-Ketopimeloyl-[acp] methyl ester + NADPH + H+ <=> 3-Hydroxypimeloyl-[acp] methyl ester + NADP+ (R10120, EC 1.1.1.100). Catalysed by 3-oxoacyl-[acyl-carrier protein] reductase: fabG, R50_2750.
(8) 3-Hydroxypimeloyl-[acp] methyl ester => Enoylpimeloyl-[acp] methyl ester. Reaction R10121. No gene is listed for this step.
(9) Enoylpimeloyl-[acp] methyl ester => Pimeloyl-[acyl-carrier protein] methyl ester. Enoylpimeloyl-[acp] methyl ester + NADPH + H+ <=> Pimeloyl-[acyl-carrier protein] methyl ester + NADP+ (R10122, EC 1.3.1.10). Catalysed by enoyl-[acyl-carrier protein] reductase I: fabI.
(10) Pimeloyl-[acyl-carrier protein] methyl ester => Pimeloyl-[acyl-carrier protein]. Reaction R09725. No gene is listed for this step.

Further reactions
8-Amino-7-(carboxyamino)nonanoate => Dethiobiotin. 8-Amino-7-(carboxyamino)nonanoate + ATP <=> Dethiobiotin + ADP + Orthophosphate (R12934, EC 6.3.3.3). Catalysed by dethiobiotin synthetase: bioD.
Biotin => Biotinyl-5'-AMP. ATP + Biotin <=> Diphosphate + Biotinyl-5'-AMP (R01074, EC 6.3.4.15). Catalysed by BirA family transcriptional regulator, biotin operon repressor / biotin---[acetyl-CoA-carboxylase] ligase: R50_2523.
Biotinyl-5'-AMP => Holo-[carboxylase]. Biotinyl-5'-AMP + Apo-[carboxylase] <=> AMP + Holo-[carboxylase] (R05145, EC 6.3.4.15). Catalysed by BirA family transcriptional regulator, biotin operon repressor / biotin---[acetyl-CoA-carboxylase] ligase: R50_2523.

Modules complete in this genome
Biotin biosynthesis, pimeloyl-ACP/CoA => biotin (M00123)
